Pathway: Butanoate metabolism - Streptomyces coelicolor
KEGG pathway sco00650
Organism: Streptomyces coelicolor (Prokaryotes > Bacteria > Actinomycetota > Streptomyces)
Genes are placed on KEGG's reference pathway by orthology. The organism may not use every step.
Class: Metabolism > Carbohydrate metabolism

## GABA (gamma-Aminobutyrate) shunt (module M00027, complete in this genome)
(1) L-Glutamate => 4-Aminobutanoate. L-Glutamate <=> 4-Aminobutanoate + CO2 (R00261, EC 4.1.1.15). Catalysed by glutamate decarboxylase: SCE9.23 (SCO3416).
(2) 4-Aminobutanoate <=> Succinate semialdehyde. 4-Aminobutanoate + 2-Oxoglutarate <=> Succinate semialdehyde + L-Glutamate (R01648, EC 2.6.1.19). Catalysed by 4-aminobutyrate aminotransferase: SC3C8.31 (SCO6412), SC2C3.01 (SCO7034); 4-aminobutyrate aminotransferase / (S)-3-amino-2-methylpropionate transaminase / 5-aminovalerate transaminase: gabT (SCO5676).
(3) Succinate semialdehyde => Succinate. Succinate semialdehyde + NAD+ + H2O <=> Succinate + NADH + H+ (R00713, EC 1.2.1.16). Catalysed by succinate-semialdehyde dehydrogenase / glutarate-semialdehyde dehydrogenase: 2SCG58.04 (SCO1204), SCD63.12 (SCO4780), SC4G1.01 (SCO7035). Alternatively: Succinate semialdehyde + NADP+ + H2O <=> Succinate + NADPH + H+ (R00714, EC 1.2.1.16, 1.2.1.79). Catalysed by succinate-semialdehyde dehydrogenase / glutarate-semialdehyde dehydrogenase: 2SCG58.04, SCD63.12, SC4G1.01.

## Ketone body biosynthesis, acetyl-CoA => acetoacetate/3-hydroxybutyrate/acetone (module M00088, partly present)
(1) Acetyl-CoA <=> Acetoacetyl-CoA. 2 Acetyl-CoA <=> CoA + Acetoacetyl-CoA (R00238, EC 2.3.1.9). Catalysed by acetyl-CoA C-acetyltransferase: SCE25.20 (SCO3079), SCD35.09 (SCO4502), SC8F4.03 (SCO5399), SC5F2A.14 (SCO6731), SC6A5.37 (SCO6788).
(2) Acetoacetyl-CoA + Acetyl-CoA => (S)-3-Hydroxy-3-methylglutaryl-CoA. Reaction R01978. No gene is listed for this step.
(3) (S)-3-Hydroxy-3-methylglutaryl-CoA => Acetoacetate + Acetyl-CoA. (S)-3-Hydroxy-3-methylglutaryl-CoA <=> Acetyl-CoA + Acetoacetate (R01360, EC 4.1.3.4). Catalysed by hydroxymethylglutaryl-CoA lyase: SCC105.09 (SCO2778).
(4) Acetoacetate <=> (R)-3-Hydroxybutanoate. (R)-3-Hydroxybutanoate + NAD+ <=> Acetoacetate + NADH + H+ (R01361, EC 1.1.1.30). Catalysed by 3-hydroxybutyrate dehydrogenase: 2SCG2.25c (SCO1012).
(5) From the product of step 3: Acetoacetate => Acetone. Reaction R01366. No gene is listed for this step.

## Further reactions
Acetoacetate <=> Acetoacetyl-CoA. Succinyl-CoA + Acetoacetate <=> Succinate + Acetoacetyl-CoA (R00410, EC 2.8.3.5). Catalysed by 3-oxoacid CoA-transferase subunit A: SC4C6.13c (SCO6703); 3-oxoacid CoA-transferase subunit B: SC4C6.12c (SCO6702).
Acetoacetate => Acetoacetyl-CoA. ATP + Acetoacetate + CoA <=> AMP + Diphosphate + Acetoacetyl-CoA (R01357, EC 6.2.1.16). Catalysed by acetoacetyl-CoA synthetase: SC1A8A.13c (SCO1393).
Propan-2-ol <=> Acetone. Propan-2-ol + NAD+ <=> Acetone + NADH + H+ (R10703, EC 1.1.1.-). Catalysed by alcohol dehydrogenase: SCJ1.28c (SCO0179); NAD+-dependent secondary alcohol dehydrogenase Adh1: SCF20.05 (SCO0259).
Succinate <=> Fumarate. Quinone + Succinate <=> Hydroquinone + Fumarate (R02164, EC 1.3.5.1). Catalysed by succinate dehydrogenase flavoprotein subunit: SCM10.11c (SCO0923), SC5G8.24c (SCO4856), shdA2 (SCO5107), SC4B10.10c (SCO7109); succinate dehydrogenase iron-sulfur subunit: SCM10.10c (SCO0922), SC5G8.23c (SCO4855), shdB2 (SCO5106); succinate dehydrogenase cytochrome b subunit: SCM10.12c (SCO0924), SC5G8.26c (SCO4858); succinate dehydrogenase membrane anchor subunit: SC5G8.25c (SCO4857).
Pyruvate => (S)-2-Acetolactate. (S)-2-Acetolactate + CO2 <=> 2 Pyruvate (R00226, EC 2.2.1.6). Catalysed by acetolactate synthase I/II/III large subunit: SCC57A.40c (SCO2769), SC8D9.24 (SCO5512); acetolactate synthase I/III small subunit: SC8D9.25 (SCO5513).
(R)-Acetoin <=> (R,R)-Butane-2,3-diol. (R,R)-Butane-2,3-diol + NAD+ <=> (R)-Acetoin + NADH + H+ (R02946, EC 1.1.1.4). Catalysed by meso-butanediol dehydrogenase / (S,S)-butanediol dehydrogenase / diacetyl reductase: SCF20.02 (SCO0256).
Diacetyl => (R)-Acetoin. (R)-Acetoin + NAD+ <=> Diacetyl + NADH + H+ (R02855, EC 1.1.1.303). Catalysed by meso-butanediol dehydrogenase / (S,S)-butanediol dehydrogenase / diacetyl reductase: SCF20.02.
Diacetyl => (S)-Acetoin. Diacetyl + NADH + H+ <=> (S)-Acetoin + NAD+ (R09078, EC 1.1.1.304). Catalysed by meso-butanediol dehydrogenase / (S,S)-butanediol dehydrogenase / diacetyl reductase: SCF20.02.
(S)-Acetoin <=> (S,S)-Butane-2,3-diol. (S,S)-Butane-2,3-diol + NAD+ <=> (S)-Acetoin + NADH + H+ (R03707, EC 1.1.1.76). Catalysed by meso-butanediol dehydrogenase / (S,S)-butanediol dehydrogenase / diacetyl reductase: SCF20.02.
Pyruvate => Acetyl-CoA. 2 Reduced ferredoxin + Acetyl-CoA + CO2 + 2 H+ <=> 2 Oxidized ferredoxin + Pyruvate + CoA (R01196, EC 1.2.7.11). Catalysed by 2-oxoglutarate/2-oxoacid ferredoxin oxidoreductase subunit alpha: SCD20.13c (SCO4595), SCAH10.35c (SCO6270); 2-oxoglutarate/2-oxoacid ferredoxin oxidoreductase subunit beta: SCD20.12c (SCO4594), SCAH10.34c (SCO6269).
Butanal => Butanoyl-CoA. Butanal + CoA + NAD+ <=> Butanoyl-CoA + NADH + H+ (R01172, EC 1.2.1.10). Catalysed by acetaldehyde dehydrogenase: SCP1.300, SCP1.54c.
Crotonoyl-CoA <=> (S)-3-Hydroxybutanoyl-CoA. (S)-3-Hydroxybutanoyl-CoA <=> Crotonoyl-CoA + H2O (R03026, EC 4.2.1.17). Catalysed by enoyl-CoA hydratase: SC3D11.16 (SCO5459); 3-hydroxyacyl-CoA dehydrogenase / enoyl-CoA hydratase / 3-hydroxybutyryl-CoA epimerase: SC5F2A.15 (SCO6732), SC6A5.38 (SCO6789).
(S)-3-Hydroxybutanoyl-CoA <=> Acetoacetyl-CoA. (S)-3-Hydroxybutanoyl-CoA + NAD+ <=> Acetoacetyl-CoA + NADH + H+ (R01975, EC 1.1.1.35). Catalysed by 3-hydroxyacyl-CoA dehydrogenase / enoyl-CoA hydratase / 3-hydroxybutyryl-CoA epimerase: SC5F2A.15, SC6A5.38.
(S)-3-Hydroxybutanoyl-CoA <=> Acetoacetyl-CoA. (S)-3-Hydroxybutanoyl-CoA + NADP+ <=> Acetoacetyl-CoA + NADPH + H+ (R01976, EC 1.1.1.157). Catalysed by 3-hydroxybutyryl-CoA dehydrogenase: SCBAC19F3.11 (SCO0984), SCI35.13 (SCO1591), SCH69.04c (SCO3834), 2SC6G5.29 (SCO5385), SC9C7.11c (SCO6475).
(S)-3-Hydroxybutanoyl-CoA <=> (R)-3-Hydroxybutanoyl-CoA (R03276, EC 5.1.2.3). Catalysed by 3-hydroxyacyl-CoA dehydrogenase / enoyl-CoA hydratase / 3-hydroxybutyryl-CoA epimerase: SC5F2A.15, SC6A5.38.
Crotonoyl-CoA => Butanoyl-CoA. Butanoyl-CoA + NADP+ <=> Crotonoyl-CoA + NADPH + H+ (R09738, EC 1.3.1.86). Catalysed by crotonyl-CoA reductase: SC9C7.09c (SCO6473).
Maleic acid <=> Fumarate (R01087, EC 5.2.1.1). Catalysed by maleate isomerase: SCBAC17F8.14c (SCO2823).
meso-2,3-Butanediol <=> (R)-Acetoin. meso-2,3-Butanediol + NAD+ <=> (R)-Acetoin + NADH + H+ (R10505, EC 1.1.1.-). Catalysed by meso-butanediol dehydrogenase / (S,S)-butanediol dehydrogenase / diacetyl reductase: SCF20.02.

## Modules complete in this genome
GABA (gamma-Aminobutyrate) shunt (M00027)
